Pathway: Ether lipid metabolism - Desulfuromonas versatilis
KEGG pathway dve00565
Organism: Desulfuromonas versatilis (Prokaryotes > Bacteria > Thermodesulfobacteriota > Desulfuromonas)
Genes are placed on KEGG's reference pathway by orthology. The organism may not use every step.
Class: Metabolism > Lipid metabolism

Reactions:
- O-1-Alk-1-enyl-2-acyl-sn-glycero-3-phosphoethanolamine => 1-(1-Alkenyl)-sn-glycero-3-phosphoethanolamine. O-1-Alk-1-enyl-2-acyl-sn-glycero-3-phosphoethanolamine + H2O <=> 1-(1-Alkenyl)-sn-glycero-3-phosphoethanolamine + Carboxylate (R07379, EC 3.1.1.4). Catalysed by phospholipase A1/A2: DESUT3_16870.
- O-1-Alk-1-enyl-2-acyl-sn-glycero-3-phosphoethanolamine => 2-Acyl-1-(1-alkenyl)-sn-glycero-3-phosphate. O-1-Alk-1-enyl-2-acyl-sn-glycero-3-phosphoethanolamine + H2O <=> 2-Acyl-1-(1-alkenyl)-sn-glycero-3-phosphate + Ethanolamine (R07385, EC 3.1.4.4). Catalysed by phospholipase D1/2: DESUT3_13500.
- 1-Radyl-2-acyl-sn-glycero-3-phosphocholine => 1-Organyl-2-lyso-sn-glycero-3-phosphocholine. 1-Radyl-2-acyl-sn-glycero-3-phosphocholine + H2O <=> 1-Organyl-2-lyso-sn-glycero-3-phosphocholine + Carboxylate (R07387, EC 3.1.1.4). Catalysed by phospholipase A1/A2: DESUT3_16870.
